Organism: Dicentrarchus labrax. Proteins placed by automatic annotation (unreviewed entries).

Member: purine-nucleoside phosphorylase (EC 2.4.2.1). Genes: ENSDLAG00005018758.2 (A0A8C4HHW0)
  guanosine + phosphate = alpha-D-ribose 1-phosphate + guanine [RHEA:13233]
  inosine + phosphate = alpha-D-ribose 1-phosphate + hypoxanthine [RHEA:27646]
  2'-deoxyguanosine + phosphate = 2-deoxy-alpha-D-ribose 1-phosphate + guanine [RHEA:27738]
  2'-deoxyinosine + phosphate = 2-deoxy-alpha-D-ribose 1-phosphate + hypoxanthine [RHEA:27750]
Member: purine-nucleoside phosphorylase (EC 2.4.2.1). Genes: LOC127365697 (A0A8C4DYH2)
  guanosine + phosphate = alpha-D-ribose 1-phosphate + guanine [RHEA:13233]
  inosine + phosphate = alpha-D-ribose 1-phosphate + hypoxanthine [RHEA:27646]
  2'-deoxyinosine + phosphate = 2-deoxy-alpha-D-ribose 1-phosphate + hypoxanthine [RHEA:27750]
  2'-deoxyguanosine + phosphate = 2-deoxy-alpha-D-ribose 1-phosphate + guanine [RHEA:27738]
Member: purine-nucleoside phosphorylase (EC 2.4.2.1). Genes: pnp4b (A0A8C4DR00)
  inosine + phosphate = alpha-D-ribose 1-phosphate + hypoxanthine [RHEA:27646]
  guanosine + phosphate = alpha-D-ribose 1-phosphate + guanine [RHEA:13233]
  2'-deoxyguanosine + phosphate = 2-deoxy-alpha-D-ribose 1-phosphate + guanine [RHEA:27738]
  2'-deoxyinosine + phosphate = 2-deoxy-alpha-D-ribose 1-phosphate + hypoxanthine [RHEA:27750]
Member: purine-nucleoside phosphorylase (EC 2.4.2.1). Genes: pnp4a (E6ZGG1), pnp6 (A0A8C4FBA6), ENSDLAG00005018758.2 (A0A8C4HG48)
  inosine + phosphate = alpha-D-ribose 1-phosphate + hypoxanthine [RHEA:27646]
  guanosine + phosphate = alpha-D-ribose 1-phosphate + guanine [RHEA:13233]
  2'-deoxyinosine + phosphate = 2-deoxy-alpha-D-ribose 1-phosphate + hypoxanthine [RHEA:27750]
  2'-deoxyguanosine + phosphate = 2-deoxy-alpha-D-ribose 1-phosphate + guanine [RHEA:27738]

Pathway: purine nucleoside salvage (purine metabolism) in Dicentrarchus labrax.
